# Escherichia coli DH1

Carbohydrate-active enzymes of this genome, by CAZy family (locus or protein name [GenBank protein]).
Taxonomy ID: 536056
Lineage: cellular organisms; Bacteria; Pseudomonadati; Pseudomonadota; Gammaproteobacteria; Enterobacterales; Enterobacteriaceae; Escherichia; Escherichia coli
Glycoside Hydrolases (GH) in 51 proteins; GlycosylTransferases (GT) in 48 proteins; Carbohydrate Esterases (CE) in 6 proteins; Carbohydrate-Binding Modules (CBM) in 9 proteins

GH1 (3): EcDH1_0791 [ACX38475.1]; EcDH1_0973 [ACX38656.1]; EcDH1_4246 [ACX41844.1]
GH2 (3): EcDH1_0625 [ACX38312.1]; EcDH1_2025 [ACX39682.1]; β-galactosidase (LacZ;EcDH1_3262) [ACX40886.1]
GH3 (2): EcDH1_1525 [ACX39194.1]; EcDH1_2540 [ACX40176.1]
GH4 (4): EcDH1_1908 [ACX39566.1]; EcDH1_3873 [ACX41474.1]; ECDH1ME8569_3567 (YsdC) (fragment) [BAJ45423.1]; ECDH1ME8569_3568 (GlvG) (fragment) [BAJ45424.1]
GH8 (1): EcDH1_0182 [ACX37876.1]
GH13 (4): EcDH1_1719 [ACX39378.1]; EcDH1_3755 [ACX41360.1]; EcDH1_0139 [ACX37833.1]; EcDH1_2337 [ACX39980.1]
GH23 (4): EcDH1_0732 [ACX38416.1]; EcDH1_3605 [ACX41218.1]; EcDH1_1110 [ACX38784.1]; EcDH1_2455 [ACX40095.1]
GH23+CBM50+CBM50 (1): ECDH1ME8569_0199 (MltD) [BAJ42055.1]
GH24 (2): EcDH1_3074 [ACX40701.1]; EcDH1_2090 [ACX39746.1]
GH25 (1): EcDH1_1555 [ACX39223.1]
GH31 (2): EcDH1_0049 [ACX37747.1]; EcDH1_4108 [ACX41708.1]
GH37 (2): EcDH1_2451 [ACX40091.1]; EcDH1_0194 [ACX37888.1]
GH38 (1): EcDH1_2904 [ACX40537.1]
GH43+CBM91 (1): EcDH1_3334 [ACX40956.1]
GH63 (1): EcDH1_0621 [ACX38308.1]
GH65 (1): EcDH1_2330 [ACX39973.1]
GH73 (2): EcDH1_0140 [ACX37834.1]; EcDH1_2565 [ACX40201.1]
GH77 (1): EcDH1_0297 [ACX37987.1]
GH102 (1): EcDH1_0875 [ACX38558.1]
GH103 (1): EcDH1_0988 [ACX38671.1]
GH186 (4): EcDH1_2597 [ACX40233.1]; ECDH1ME8569_0984 (MdoG) [BAJ42840.1]; EcDH1_2222 [ACX39871.1]; ECDH1ME8569_1366 (MdoD) [BAJ43222.1]
GHnc (3): EcDH1_0834 (fragment) [ACX38517.1]; EcDH1_2550 [ACX40186.1]; ECDH1ME8569_1032 (YceG) [BAJ42888.1]
GT2 (11): EcDH1_0090 [ACX37788.1]; EcDH1_2621 [ACX40256.1]; EcDH1_1602 [ACX39267.1]; EcDH1_1598 [ACX39263.1]; EcDH1_1307 [ACX38980.1]; EcDH1_1404 [ACX39076.1]; EcDH1_0180 [ACX37874.1]; EcDH1_3244 [ACX40868.1]; EcDH1_2596 [ACX40232.1]; ECDH1ME8569_1966 (WbbL) (fragment) [BAJ43822.1]; ECDH1ME8569_1968 (WbbL) (fragment) [BAJ43824.1]
GT4 (5): EcDH1_1607 [ACX39272.1]; EcDH1_0074 [ACX37772.1]; EcDH1_1613 [ACX39278.1]; EcDH1_1625 [ACX39290.1]; EcDH1_0077 [ACX37775.1]
GT5 (1): EcDH1_0285 [ACX37975.1]
GT8 (2): EcDH1_0079 [ACX37777.1]; EcDH1_0078 [ACX37776.1]
GT9 (4): EcDH1_0085 [ACX37783.1]; EcDH1_0084 [ACX37782.1]; EcDH1_0082 [ACX37780.1]; EcDH1_0073 [ACX37771.1]
GT19 (1): EcDH1_3421 [ACX41037.1]
GT20 (1): EcDH1_1746 [ACX39405.1]
GT26 (1): EcDH1_4181 [ACX41781.1]
GT28 (1): EcDH1_3510 [ACX41125.1]
GT30 (1): EcDH1_0072 [ACX37770.1]
GT35 (2): EcDH1_0296 [ACX37986.1]; EcDH1_0286 [ACX37976.1]
GT51 (4): EcDH1_0499 [ACX38187.1]; EcDH1_3453 [ACX41068.1]; EcDH1_0317 [ACX38007.1]; EcDH1_1149 [ACX38823.1]
GT56 (1): EcDH1_4183 [ACX41783.1]
GT73 (1): EcDH1_0081 [ACX37779.1]
GT83 (1): EcDH1_1401 [ACX39073.1]
GT113 (2): EcDH1_1623 [ACX39288.1]; ECDH1ME8569_1971 (WbbI) [BAJ43827.1]
GT119 (2): EcDH1_2992 [ACX40621.1]; EcDH1_3511 [ACX41126.1]
GT120 (2): EcDH1_4182 [ACX41782.1]; ECDH1ME8569_3676 (WzyE) [BAJ45532.1]
GT121 (2): EcDH1_0083 [ACX37781.1]; ECDH1ME8569_3507 (RfaL) [BAJ45363.1]
GT131 (2): EcDH1_1622 [ACX39287.1]; ECDH1ME8569_1972 (WbbH) [BAJ43828.1]
GTnc (1): EcDH1_1600 [ACX39265.1]
CE4+GH153 (2): EcDH1_2620 [ACX40255.1]; ECDH1ME8569_0978 (PgaB) [BAJ42834.1]
CE8 (1): EcDH1_2870 [ACX40503.1]
CE9 (2): EcDH1_2960 [ACX40589.1]; ECDH1ME8569_3026 (fragment) [BAJ44882.1]
CE11 (1): EcDH1_3504 [ACX41119.1]
CBM5+CBM5+CBM5+CBM5+CBM5+GH18 (1): EcDH1_0375 [ACX38065.1]
CBM34+GH13 (1): EcDH1_3206 [ACX40832.1]
CBM48+GH13 (2): EcDH1_0283 [ACX37973.1]; EcDH1_0282 [ACX37972.1]
CBM50 (3): ECDH1ME8569_2581 (YgaU) [BAJ44437.1]; ECDH1ME8569_2652 (NlpD) [BAJ44508.1]; ECDH1ME8569_2768 (YgeR) [BAJ44624.1]